EMBL GEMs Methylobacterium phyllostachyos BL47: Fatty acid activation
Organism: Methylobacterium phyllostachyos BL47
3 reactions and 3 genes.
The model file names no subsystems; reactions are grouped by the subsystem or pathway that their identifiers have in BiGG, VMH, KEGG or MetaCyc, so a group may be only a fragment of its pathway.

- ATP + Coenzyme A + Hexadecanoate (n-C16:0) -> AMP + Palmitoyl-CoA (n-C16:0CoA) + Diphosphate in the cytosol. Fatty acid  CoA ligase  hexadecanoate (EC 6.2.1.3), encoded by WP_091714219.1 or WP_091720285.1 or WP_091721339.1.
- ATP + Coenzyme A + Hexadecenoate (n-C16:1) -> AMP + Hexadecenoyl-CoA (n-C16:1CoA) + Diphosphate in the cytosol. Fatty acid  CoA ligase  hexadecenoate, encoded by WP_091714219.1 or WP_091720285.1 or WP_091721339.1.
- ATP + Coenzyme A + Octadecenoate (n-C18:1) -> AMP + Octadecenoyl-CoA (n-C18:1CoA) + Diphosphate in the cytosol. Fatty acid  CoA ligase  octadecenoate, encoded by WP_091714219.1 or WP_091720285.1 or WP_091721339.1.

Genes: WP_091714219.1, WP_091720285.1, WP_091721339.1